A KEGG organism pathway
Organism: Tyto alba (Barn owl) (Eukaryotes > Animals > Birds > Strigiformes)
The steps and any description are KEGG's general ones. This genome's genes are matched to them by orthology.

[Reaction sequence 1]
Step 1: Acetyl-CoA <=> Acetoacetyl-CoA. 2 Acetyl-CoA <=> CoA + Acetoacetyl-CoA (R00238, EC 2.3.1.9). Catalysed by acetyl-CoA C-acetyltransferase: ACAT2 (104356014), ACAT1 (104356949).
Step 2: Acetoacetyl-CoA + Acetyl-CoA => (S)-3-Hydroxy-3-methylglutaryl-CoA. (S)-3-Hydroxy-3-methylglutaryl-CoA + CoA <=> Acetyl-CoA + H2O + Acetoacetyl-CoA (R01978, EC 2.3.3.10). Catalysed by hydroxymethylglutaryl-CoA synthase: HMGCS1 (104366704), HMGCS2 (116963110).
Step 3: (S)-3-Hydroxy-3-methylglutaryl-CoA => (R)-Mevalonate. (R)-Mevalonate + CoA + 2 NADP+ <=> (S)-3-Hydroxy-3-methylglutaryl-CoA + 2 NADPH + 2 H+ (R02082, EC 1.1.1.34). Catalysed by hydroxymethylglutaryl-CoA reductase (NADPH): HMGCR (104358103).
Step 4: (R)-Mevalonate => (R)-5-Phosphomevalonate. ATP + (R)-Mevalonate <=> ADP + (R)-5-Phosphomevalonate (R02245, EC 2.7.1.36). Catalysed by mevalonate kinase: MVK (104369066).
Step 5: (R)-5-Phosphomevalonate => (R)-5-Diphosphomevalonate. ATP + (R)-5-Phosphomevalonate <=> ADP + (R)-5-Diphosphomevalonate (R03245, EC 2.7.4.2). Catalysed by phosphomevalonate kinase: PMVK (104358109).
Step 6: (R)-5-Diphosphomevalonate => Isopentenyl diphosphate. ATP + (R)-5-Diphosphomevalonate <=> ADP + Orthophosphate + Isopentenyl diphosphate + CO2 (R01121, EC 4.1.1.33). Catalysed by diphosphomevalonate decarboxylase: MVD (116959612).
Step 7: Isopentenyl diphosphate <=> Dimethylallyl diphosphate (R01123, EC 5.3.3.2). Catalysed by isopentenyl-diphosphate Delta-isomerase: IDI1 (104360356).

[Reaction sequence 2]
Step 1: Dimethylallyl diphosphate + Isopentenyl diphosphate => Geranyl diphosphate. Dimethylallyl diphosphate + Isopentenyl diphosphate <=> Diphosphate + Geranyl diphosphate (R01658, EC 2.5.1.1). Catalysed by farnesyl diphosphate synthase: FDPS (104363784); geranylgeranyl diphosphate synthase, type III: GGPS1 (104365819).
Step 2: Geranyl diphosphate + Isopentenyl diphosphate => trans,trans-Farnesyl diphosphate. Geranyl diphosphate + Isopentenyl diphosphate <=> Diphosphate + trans,trans-Farnesyl diphosphate (R02003, EC 2.5.1.10). Catalysed by farnesyl diphosphate synthase: FDPS; geranylgeranyl diphosphate synthase, type III: GGPS1.
Step 3: trans,trans-Farnesyl diphosphate + Isopentenyl diphosphate => Geranylgeranyl diphosphate. trans,trans-Farnesyl diphosphate + Isopentenyl diphosphate <=> Diphosphate + Geranylgeranyl diphosphate (R02061, EC 2.5.1.29). Catalysed by geranylgeranyl diphosphate synthase, type III: GGPS1.

[Further reactions]
- trans,trans-Farnesyl diphosphate => ditrans,polycis-Polyprenyl diphosphate. trans,trans-Farnesyl diphosphate + n Isopentenyl diphosphate <=> ditrans,polycis-Polyprenyl diphosphate + n Diphosphate (R05556, EC 2.5.1.87). Catalysed by ditrans,polycis-polyprenyl diphosphate synthase: DHDDS (104356396); dehydrodolichyl diphosphate syntase complex subunit NUS1: NUS1 (104360499).
- trans,trans-Farnesyl diphosphate => all-trans-Decaprenyl diphosphate. trans,trans-Farnesyl diphosphate + 7 Isopentenyl diphosphate <=> all-trans-Decaprenyl diphosphate + 7 Diphosphate (R09249, EC 2.5.1.91). Catalysed by decaprenyl-diphosphate synthase subunit 1: PDSS1 (104363613); decaprenyl-diphosphate synthase subunit 2: PDSS2 (116965404).
- trans,trans-Farnesyl diphosphate => S-Farnesyl protein. trans,trans-Farnesyl diphosphate + Protein-cysteine <=> S-Farnesyl protein + Diphosphate (R09844, EC 2.5.1.58). Catalysed by protein farnesyltransferase subunit beta: 116962512; protein farnesyltransferase/geranylgeranyltransferase type-1 subunit alpha: FNTA (104365298).
- S-Farnesyl protein => Protein C-terminal S-farnesyl-L-cysteine. S-Farnesyl protein + H2O <=> Protein C-terminal S-farnesyl-L-cysteine + Peptide (R09845, EC 3.4.24.84). Catalysed by STE24 endopeptidase: ZMPSTE24 (104356009).
- Protein C-terminal S-farnesyl-L-cysteine => Protein C-terminal S-farnesyl-L-cysteine methyl ester. S-Adenosyl-L-methionine + Protein C-terminal S-farnesyl-L-cysteine <=> S-Adenosyl-L-homocysteine + Protein C-terminal S-farnesyl-L-cysteine methyl ester (R04496, EC 2.1.1.100). Catalysed by protein-S-isoprenylcysteine O-methyltransferase: ICMT (104364211).
- Farnesylcysteine => 2-trans,6-trans-Farnesal. Farnesylcysteine + Oxygen + H2O <=> 2-trans,6-trans-Farnesal + L-Cysteine + Hydrogen peroxide (R09562, EC 1.8.3.5, 1.8.3.6). Catalysed by prenylcysteine oxidase / farnesylcysteine lyase: PCYOX1L (104355801).

This pathway is Terpenoid backbone biosynthesis - Tyto alba (Barn owl).
KEGG pathway tala00900
Class: Metabolism > Metabolism of terpenoids and polyketides

[Modules complete in this genome]
- C10-C20 isoprenoid biosynthesis, non-plant eukaryotes (M00367)
- C5 isoprenoid biosynthesis, mevalonate pathway (M00095)
